Organism: Ogataea arabinofermentans. Proteins placed by automatic annotation (unreviewed entries).

Sub-pathway: dimethylallyl diphosphate from isopentenyl diphosphate
Step 1 of 1: isopentenyl-diphosphate Delta-isomerase (EC 5.3.3.2). Genes: CANARDRAFT_197247 (A0A1E4T3D5)
  isopentenyl diphosphate = dimethylallyl diphosphate [RHEA:23284]

Pathway: dimethylallyl diphosphate biosynthesis (isoprenoid biosynthesis) in Ogataea arabinofermentans.
